Pathway: Proteasome - Jonesia denitrificans
KEGG pathway jde03050
Organism: Jonesia denitrificans (Prokaryotes > Bacteria > Actinomycetota > Jonesia)
Genes are placed on KEGG's reference pathway by orthology. The organism may not use every step.
Class: Genetic Information Processing > Folding, sorting and degradation

Genes
  Jden_1201: AAA ATPase central domain protein [K13527]
  Jden_1205: 20S proteasome [K03432; EC 3.4.25.1]
  Jden_1204: 20S proteasome [K03433; EC 3.4.25.1]
